Tyrosine metabolism - Magnetospirillum gryphiswaldense MSR-1
KEGG pathway mgry00350
Organism: Magnetospirillum gryphiswaldense MSR-1 (Prokaryotes > Bacteria > Alphaproteobacteria > Magnetospirillum)
Projected from a reference pathway through KEGG orthologs, so not all of it need apply to this organism.
Class: Metabolism > Amino acid metabolism

Reactions:
- L-Tyrosine <=> 3-(4-Hydroxyphenyl)pyruvate. L-Tyrosine + 2-Oxoglutarate <=> 3-(4-Hydroxyphenyl)pyruvate + L-Glutamate (R00734, EC 2.6.1.1, 2.6.1.9). Catalysed by aspartate aminotransferase: MSR1_24840; histidinol-phosphate aminotransferase: hisC2 (MSR1_38920), hisC (MSR1_31300).
- 4-Maleylacetoacetate <=> 4-Fumarylacetoacetate (R03181, EC 5.2.1.2). Catalysed by maleylacetoacetate isomerase: nagL (MSR1_09710).
- 4-Fumarylacetoacetate => Acetoacetate + Fumarate. Acetoacetate + Fumarate <=> 4-Fumarylacetoacetate + H2O (R01364, EC 3.7.1.2). Catalysed by fumarylacetoacetate (FAA) hydrolase: MSR1_09700.
- 3-Fumarylpyruvate => Pyruvate + Fumarate. 3-Fumarylpyruvate + H2O <=> Fumarate + Pyruvate (R01085, EC 3.7.1.20). Catalysed by fumarylpyruvate hydrolase: nagK (MSR1_02440).
- Succinate semialdehyde => Succinate. Succinate semialdehyde + NAD+ + H2O <=> Succinate + NADH + H+ (R00713, EC 1.2.1.16). Catalysed by succinate-semialdehyde dehydrogenase / glutarate-semialdehyde dehydrogenase: davD (MSR1_16340).
- Succinate semialdehyde => Succinate. Succinate semialdehyde + NADP+ + H2O <=> Succinate + NADPH + H+ (R00714, EC 1.2.1.16, 1.2.1.79). Catalysed by succinate-semialdehyde dehydrogenase / glutarate-semialdehyde dehydrogenase: davD.
